L-methionine biosynthesis via salvage pathway in Streptomyces rubrolavendulae

Class: Amino-acid biosynthesis. Proteins placed by automatic annotation (unreviewed entries).

Sub-pathway: L-methionine from S-methyl-5-thio-alpha-D-ribose 1-phosphate
Step 1 of 6: S-methyl-5-thioribose-1-phosphate isomerase (EC 5.3.1.23). Genes: mtnA (A4G23_02014, A0A1D8G156)
  5-(methylsulfanyl)-alpha-D-ribose 1-phosphate = 5-(methylsulfanyl)-D-ribulose 1-phosphate [RHEA:19989]
